EMBL GEMs Lactobacillus wasatchensis WDC04: Fatty acid activation
Organism: Lactobacillus wasatchensis WDC04
3 reactions and 1 gene.
The model file names no subsystems; reactions are grouped by the subsystem or pathway that their identifiers have in BiGG, VMH, KEGG or MetaCyc, so a group may be only a fragment of its pathway.

reaction | equation | compartment | EC | gene rule | PMID
Fatty acid  CoA ligase  hexadecanoate | ATP + Coenzyme A + Hexadecanoate (n-C16:0) => AMP + Palmitoyl-CoA (n-C16:0CoA) + Diphosphate | cytosol | 6.2.1.3 | WP_044011208.1 | -
Fatty acid  CoA ligase  hexadecenoate | ATP + Coenzyme A + Hexadecenoate (n-C16:1) => AMP + Hexadecenoyl-CoA (n-C16:1CoA) + Diphosphate | cytosol | - | WP_044011208.1 | -
Fatty acid  CoA ligase  octadecenoate | ATP + Coenzyme A + Octadecenoate (n-C18:1) => AMP + Octadecenoyl-CoA (n-C18:1CoA) + Diphosphate | cytosol | - | WP_044011208.1 | -